MapMan bin: Photosynthesis > photophosphorylation > cytochrome b6/f complex > assembly
Species: Capsicum annuum
Database: MapMan bin assignment (PLAZA 5.0)
Identifier: 1.1.2.9
Parent bin: Photosynthesis > photophosphorylation > cytochrome b6/f complex
Child terms with annotated genes: Photosynthesis > photophosphorylation > cytochrome b6/f complex > assembly > CCB cytochrome b6 maturation system (system IV) (4); Photosynthesis > photophosphorylation > cytochrome b6/f complex > assembly > CCS cytochrome f/c6 maturation system (system II) (13); Photosynthesis > photophosphorylation > cytochrome b6/f complex > assembly > assembly factor (HCF222) (1); Photosynthesis > photophosphorylation > cytochrome b6/f complex > assembly > assembly factor (HCF164) (1); Photosynthesis > photophosphorylation > cytochrome b6/f complex > assembly > assembly factor (DAC) (1)

Photosynthesis > photophosphorylation > cytochrome b6/f complex > assembly > CCB cytochrome b6 maturation system (system IV) (4):
CAN.G157.8, CAN.G1108.4, CAN.G25.5, CAN.G548.2

Photosynthesis > photophosphorylation > cytochrome b6/f complex > assembly > CCS cytochrome f/c6 maturation system (system II) (13):
CAN.G1.51, CAN.G1045.13, CAN.G1045.14, CAN.G134.8, CAN.G1431.1, CAN.G1526.4, CAN.G162.104, CAN.G278.5, CAN.G322.106, CAN.G413.9, CAN.G424.20, CAN.G8.23, CAN.G939.6

Photosynthesis > photophosphorylation > cytochrome b6/f complex > assembly > assembly factor (HCF222) (1):
- CAN.G854.12

Photosynthesis > photophosphorylation > cytochrome b6/f complex > assembly > assembly factor (HCF164) (1):
CAN.G337.59

Photosynthesis > photophosphorylation > cytochrome b6/f complex > assembly > assembly factor (DAC) (1):
CAN.G159.4
